A KEGG organism pathway
Organism: Curtobacterium sp. BH-2-1-1 (Prokaryotes > Bacteria > Actinomycetota > Curtobacterium)
The steps and any description are KEGG's general ones. This genome's genes are matched to them by orthology.

Reactions
L-Tyrosine <=> 3-(4-Hydroxyphenyl)pyruvate. L-Tyrosine + 2-Oxoglutarate <=> 3-(4-Hydroxyphenyl)pyruvate + L-Glutamate (R00734, EC 2.6.1.1, 2.6.1.9). Catalysed by aspartate aminotransferase: BJK06_13830, BJK06_15780; histidinol-phosphate aminotransferase: BJK06_02035, BJK06_06260.
3-Fumarylpyruvate => Pyruvate + Fumarate. 3-Fumarylpyruvate + H2O <=> Fumarate + Pyruvate (R01085, EC 3.7.1.20). Catalysed by fumarylpyruvate hydrolase: BJK06_06440.
Succinate semialdehyde => Succinate. Succinate semialdehyde + NAD+ + H2O <=> Succinate + NADH + H+ (R00713, EC 1.2.1.16). Catalysed by succinate-semialdehyde dehydrogenase / glutarate-semialdehyde dehydrogenase: BJK06_07935, BJK06_07960.
Succinate semialdehyde => Succinate. Succinate semialdehyde + NADP+ + H2O <=> Succinate + NADPH + H+ (R00714, EC 1.2.1.16, 1.2.1.79). Catalysed by succinate-semialdehyde dehydrogenase / glutarate-semialdehyde dehydrogenase: BJK06_07935, BJK06_07960.
3,4-Dihydroxyphenylethyleneglycol <=> 3,4-Dihydroxymandelaldehyde. 3,4-Dihydroxyphenylethyleneglycol + NAD+ <=> 3,4-Dihydroxymandelaldehyde + NADH + H+ (R04880, EC 1.1.1.1). Catalysed by alcohol dehydrogenase, propanol-preferring: BJK06_06690, BJK06_16815, BJK06_16905, BJK06_17715.

The pathway described above: Tyrosine metabolism - Curtobacterium sp. BH-2-1-1
KEGG pathway cub00350
Class: Metabolism > Amino acid metabolism
